16bestgem Chordaria linearis: L-tyrosine biosynthesis III
Organism: Chordaria linearis
3 reactions and 3 genes.

- chorismate <=> prephenate in the cytosol. Chorismate pyruvatemutase, encoded by C_linearis_contig27_6954_1.
- L-arogenate + oxaloacetate <=> prephenate + L-aspartate in the cytosol. L-Aspartate:2-oxoglutarate aminotransferase, encoded by (C_linearis_contig60_13254_1) or (C_linearis_contig25_6280_1).
- L-arogenate + 2-oxoglutarate <=> prephenate + L-glutamate in the cytosol. L-arogenate:2-oxoglutarate aminotransferase, encoded by (C_linearis_contig60_13254_1) or (C_linearis_contig25_6280_1).